# MAPK signaling pathway - fly - Talpa occidentalis (Iberian mole)
KEGG pathway tod04013
Organism: Talpa occidentalis (Iberian mole) (Eukaryotes > Animals > Mammals > Eulipotyphla)
Projected from a reference pathway through KEGG orthologs, so not all of it need apply to this organism.
Class: Environmental Information Processing > Signal transduction

## Interactions and regulation (reference wiring, genes placed by orthology)
* EGFR activates SHC1.
* SHC1 activates SOS2/SOS1.
* SOS2/SOS1 activates KRAS.
* KRAS activates BRAF.
* BRAF binds YWHAB group (YWHAB, YWHAZ, YWHAQ, 119234735 [YWHAB_Q_Z]).
* BRAF phosphorylates MAP2K1.
* MAP2K1 phosphorylates MAPK1/MAPK3.
* MAPK1/MAPK3 inhibits CIC, TLE1 group (TLE1, TLE3, TLE6, TLE2, TLE7, 119230973 [GRO]) and ETV6/ETV7 by phosphorylation.
* MAPK1/MAPK3 phosphorylates ETS1.
* ETS1 induces expression of PROX1.
* TLE1 group represses expression of NR2E1.
* CIC represses expression of NR2E1.
* ETV6/ETV7 represses expression of PROX1.
* RASA1 inhibits KRAS.
* ROS1 activates GRB2 and PTPN11.
* GRB2 activates SOS2/SOS1.
* PTPN11 activates GRB2.
* SPRY2 inhibits GRB2.
* SPRY2 activates RASA3.
* RASA3 inhibits KRAS.
* PPP2CA/PPP2CB dephosphorylates KSR2 and BRAF.
* KSR2 binds YWHAB group.
* CNKSR2 activates BRAF.
* CNKSR2 binds SAMD10/SAMD12.
* IPO7 activates MAPK1/MAPK3.
* XPO1 inhibits ETV6/ETV7.
* SIAH1/119246338 [SIAH1] binds TBL1X/TBL1XR1.
* SIAH1/119246338 [SIAH1] activates UBE2D1/UBE2D2/UBE2D3.
* FRK phosphorylates DOK2.
* SRC phosphorylates DOK2.
* TEC phosphorylates DOK2.
* RREB1 inhibits JUN.
* JUN induces expression of BMP4, PFN1 group (PFN1, PFN3, PFN2, PFN4, 119255172 [PFN]) and DUSP10.
* DUSP10 inhibits MAPK8 group (MAPK8, MAPK9, MAPK10, 119256545 [JNK]) by dephosphorylation.
* MAPK8 group phosphorylates JUN.
* MAPK8 group inhibits ETV6/ETV7 by phosphorylation.
* ETV6/ETV7 represses expression of BMP4, PFN1 group and DUSP10.
* RAC1 activates TNIK and MAP3K9.
* TNIK phosphorylates MAP3K9 and MAP3K7.
* TNIK binds TRAF6.
* TRAF6 binds MAP3K7.
* MAP3K7 phosphorylates MAP2K7 and MAP2K4.
* MAP2K4 phosphorylates MAPK8 group.
* MAP2K7 phosphorylates MAPK8 group.
* MAP3K9 phosphorylates MAP2K7.
* PPM1B inhibits MAP3K9 and MAP3K7 by dephosphorylation.
* STRN3/STRN4/STRN binds MAPK8 group, MAP2K7 and JUN.
* CYLD activates TRAF6.
* TAB2 binds TRAF6 and MAP3K7.
* MAP3K4 phosphorylates MAP2K3.
* MAP2K3 phosphorylates MAPK12 group (MAPK12, MAPK11, MAPK14, MAPK13).
* MAPK12 group phosphorylates ATF2 and MEF2A.
* MAPK12 group indirectly induces expression of TBX2.
* ATF2 induces expression of DUOX1/119238574 [DUOX].
* MEF2A induces expression of SOD2.
* MAP3K5 phosphorylates MAP2K3.
* MAP3K7 phosphorylates MAP2K3.
* MAP3K9 phosphorylates MAP2K3.
* BMP4 activates BMPR1B.
* BMPR1B acts indirectly on MAPK12 group.

## Genes
* ETS1 (119240838): C-ets-1 [K02678]
* SOS2 (119239071): son of sevenless homolog 2 [K03099]
* SOS1 (119259378): son of sevenless homolog 1 isoform X1 [K03099]
* TRAF6 (119255354): TNF receptor-associated factor 6 [K03175; EC 2.3.2.27]
* ETV6 (119247707): ETS translocation variant 6/7 [K03211]
* ETV7 (119252391): ETS translocation variant 6/7 [K03211]
* RASA1 (119260518): Ras GTPase-activating protein 1 [K04352]
* EGFR (119231744): epidermal growth factor receptor isoform X1 [K04361; EC 2.7.10.1]
* GRB2 (119232938): growth factor receptor-bound protein 2 [K04364]
* BRAF (119247810): serine/threonine-protein kinase B-raf isoform X1 [K04365; EC 2.7.11.1]
* MAP2K1 (119238768): dual specificity mitogen-activated protein kinase kinase 1 isoform X1 [K04368; EC 2.7.12.2]
* MAPK1 (119234388): mitogen-activated protein kinase 1 [K04371; EC 2.7.11.24]
* MAPK3 (119241775): LOW QUALITY PROTEIN: mitogen-activated protein kinase 3 [K04371; EC 2.7.11.24]
* PPP2CA (119243468): serine/threonine-protein phosphatase 2A catalytic subunit alpha isoform [K04382; EC 3.1.3.16]
* PPP2CB (119257786): serine/threonine-protein phosphatase 2A catalytic subunit beta isoform [K04382; EC 3.1.3.16]
* RAC1 (119241672): ras-related C3 botulinum toxin substrate 1 [K04392]
* TAB2 (119252963): TGF-beta-activated kinase 1 and MAP3K7-binding protein 2 [K04404]
* MAP3K9 (119239245): LOW QUALITY PROTEIN: mitogen-activated protein kinase kinase kinase 9 [K04417; EC 2.7.11.25]
* MAP3K5 (119252904): mitogen-activated protein kinase kinase kinase 5 isoform X1 [K04426; EC 2.7.11.25]
* MAP3K7 (119252700): mitogen-activated protein kinase kinase kinase 7 isoform X1 [K04427; EC 2.7.11.25]
* MAP3K4 (119251557): mitogen-activated protein kinase kinase kinase 4 [K04428; EC 2.7.11.25]
* MAP2K4 (119232588): dual specificity mitogen-activated protein kinase kinase 4 isoform X1 [K04430; EC 2.7.12.2]
* MAP2K7 (119240438): dual specificity mitogen-activated protein kinase kinase 7 isoform X1 [K04431; EC 2.7.12.2]
* MAP2K3 (119230399): dual specificity mitogen-activated protein kinase kinase 3 [K04432; EC 2.7.12.2]
* MAPK8 (119234816): mitogen-activated protein kinase 8 isoform X1 [K04440; EC 2.7.11.24]
* MAPK9 (119236621): mitogen-activated protein kinase 9 isoform X1 [K04440; EC 2.7.11.24]
* 119256545: mitogen-activated protein kinase 8 isoform X1 [K04440; EC 2.7.11.24]
* MAPK10 (119261431): mitogen-activated protein kinase 10 isoform X2 [K04440; EC 2.7.11.24]
* MAPK12 (119247132): mitogen-activated protein kinase 12 [K04441; EC 2.7.11.24]
* MAPK11 (119247133): mitogen-activated protein kinase 11 isoform X2 [K04441; EC 2.7.11.24]
* MAPK14 (119252387): mitogen-activated protein kinase 14 isoform X1 [K04441; EC 2.7.11.24]
* MAPK13 (119252388): mitogen-activated protein kinase 13 [K04441; EC 2.7.11.24]
* JUN (119235421): transcription factor Jun [K04448]
* ATF2 (119255950): cyclic AMP-dependent transcription factor ATF-2 [K04450]
* PPM1B (119259354): protein phosphatase 1B isoform X1 [K04461; EC 3.1.3.16]
* 119230973: transducin-like enhancer protein 4 isoform X1 [K04497]
* TLE1 (119232286): transducin-like enhancer protein 1 isoform X1 [K04497]
* TLE3 (119238801): transducin-like enhancer protein 3 isoform X1 [K04497]
* TLE6 (119240548): transducin-like enhancer protein 6 isoform X1 [K04497]
* TLE2 (119240549): transducin-like enhancer protein 2 isoform X1 [K04497]
* TLE7 (119250304): transducin-like enhancer protein 7 [K04497]
* 119246338: E3 ubiquitin-protein ligase SIAH1A-like [K04506; EC 2.3.2.27]
* SIAH1 (119249169): E3 ubiquitin-protein ligase SIAH1 isoform X1 [K04506; EC 2.3.2.27]
* TBL1X (119246357): transducin (beta)-like 1 [K04508]
* TBL1XR1 (119257298): transducin (beta)-like 1 [K04508]
* SOD2 (119252977): superoxide dismutase [Mn], mitochondrial [K04564; EC 1.15.1.1]
* BMP4 (119239102): bone morphogenetic protein 4 [K04662]
* ROS1 (119253435): proto-oncogene tyrosine-protein kinase ROS [K05088; EC 2.7.10.1]
* SRC (119233001): proto-oncogene tyrosine-protein kinase Src [K05704; EC 2.7.10.2]
* PFN1 (119230780): profilin-1 [K05759]
* PFN3 (119236179): profilin-3 [K05759]
* 119255172: profilin-1-like [K05759]
* PFN2 (119257681): profilin-2 isoform X2 [K05759]
* PFN4 (119259506): profilin-4 [K05759]
* SHC1 (119235491): SHC-transforming protein 1 isoform X1 [K06279]
* UBE2D1 (119233698): ubiquitin-conjugating enzyme E2 D1 [K06689; EC 2.3.2.23]
* UBE2D2 (119243406): ubiquitin-conjugating enzyme E2 D2 isoform X1 [K06689; EC 2.3.2.23]
* UBE2D3 (119243675): ubiquitin-conjugating enzyme E2 D3 [K06689; EC 2.3.2.23]
* PTPN11 (119244965): tyrosine-protein phosphatase non-receptor type 11 isoform X2 [K07293; EC 3.1.3.48]
* TEC (119260950): tyrosine-protein kinase Tec [K07364; EC 2.7.10.2]
* KRAS (119247626): GTPase KRas isoform X1 [K07827]
* NR2E1 (119253407): nuclear receptor subfamily 2 group E member 1 [K08545]
* CYLD (119248888): ubiquitin carboxyl-terminal hydrolase CYLD [K08601; EC 3.4.19.12]
* TNIK (119257283): TRAF2 and NCK-interacting protein kinase isoform X5 [K08840; EC 2.7.11.1]
* FRK (119253424): tyrosine-protein kinase FRK [K08892; EC 2.7.10.2]
* MEF2A (119244330): MADS-box transcription enhancer factor 2A [K09260]
* TBX2 (119231724): T-box protein 2 [K10176]
* RASA3 (119259693): Ras GTPase-activating protein 3 [K12380]
* 119238574: dual oxidase 2 [K13411; EC 1.6.3.1, 1.11.1.-]
* DUOX1 (119238578): dual oxidase 1 isoform X1 [K13411; EC 1.6.3.1, 1.11.1.-]
* BMPR1B (119261364): bone morphogenetic protein receptor type-1B isoform X1 [K13578; EC 2.7.11.30]
* XPO1 (119258982): exportin-1 [K14290]
* 119234735: LOW QUALITY PROTEIN: 14-3-3 protein theta-like [K16197]
* YWHAB (119235730): 14-3-3 protein beta/alpha [K16197]
* YWHAZ (119238993): 14-3-3 protein zeta/delta [K16197]
* YWHAQ (119259564): 14-3-3 protein theta [K16197]
* SPRY2 (119259856): protein sprouty homolog 2 [K17383]
* CNKSR2 (119246284): connector enhancer of kinase suppressor of Ras 2 [K17536]
* STRN3 (119238991): striatin 1/3/4 [K17608]
* STRN4 (119249473): striatin 1/3/4 [K17608]
* STRN (119259400): striatin 1/3/4 [K17608]
* KSR2 (119244936): kinase suppressor of Ras 2 [K18529; EC 2.7.11.1]
* RREB1 (119251580): ras-responsive element-binding protein 1 [K20210]
* PROX1 (119233469): prospero homeobox 1 [K20211]
* DUSP10 (119233729): dual specificity protein phosphatase 10 [K20216; EC 3.1.3.16, 3.1.3.48]
* IPO7 (119255459): importin-7 [K20223]
* CIC (119249384): capicua transcriptional repressor [K20225]
* DOK2 (119233554): docking protein 2 [K20234]
* SAMD10 (119237717): sterile alpha motif domain-containing protein 10/12 [K28209]
* SAMD12 (129145382): sterile alpha motif domain-containing protein 10/12 [K28209]
